Organism: Homo sapiens

Components:
CEACAM6 (Cell adhesion molecule CEACAM6, UniProt P40199)
CFAP58 (Cilia- and flagella-associated protein 58, UniProt Q5T655)
ELOA2 (Elongin-A2, UniProt Q8IYF1)

hu.MAP: huMAP3_00198.1
Evidence: machine learning method evidence used in automatic assertion (ECO:0008004)

Complex: Predicted complex CEACAM6-CFAP58-ELOA2
Complex Portal accession: CPX-15188